One subsystem of AGORA2 Actinomyces gerencseriae DSM 6844, a genome-scale metabolic model of Actinomyces gerencseriae DSM 6844, version 2.01: 54 reactions and 17 genes.

1. CDP-glycerol polyglycerophosphate glycerophosphotransferase
   N-Acetyl-beta-D-mannosaminyl-1,4-N-acetyl-D- glucosaminyldiphosphoundecaprenol + 45 CDPglycerol ⇌ 45 CMP + 45 H+ + Prenol-45n teichoic acid  (cytosol)

2. D-alanine-polyphosphoribitol ligase
   45 D-alanine + 45 ATP + Prenol-45n teichoic acid → 45 AMP + 45 H2O + 45 Diphosphate + Prenol-45n teichoic acid-alanine substituted  (cytosol)

3. Teichoic acid D-alanine substituted export
   Peptidoglycan polymer (n-1 subunits) + Prenol-45n teichoic acid-alanine substituted ⇌ glycerol teichoic acid (n=45), linked, D-ala substituted + Undecaprenyl phosphate  (cytosol)
   Genes: G448_RS0101895 and unknown gene

4. UDP-N-acetylglucosamine:undecaprenylphosphate N-acetylglucosamine -1-phosphate transferase, EC 2.7.8.33
   UDP-N-acetyl-alpha-D-glucosamine(2-) + Undecaprenyl phosphate → UMP + Undecaprenyl diphospho N-acetyl-glucosamine  (cytosol)
   Genes: G448_RS0101655

5. Minor teichoic acid synthesis (n=30)
   H2O + 30 UDP-N-acetyl-D-galactosamine(2-) + 30 UDPglucose ⇌ minor teichoic acid (acetylgalactosamine glucose phosphate, n=30) + 30 UDP + 30 UMP  (cytosol)

6. phospho-N-acetylmuramoyl-pentapeptide-transferase (gamma-glutamate), EC 2.7.8.13
   UDP-N-acetylmuramoyl-L-alanyl-gamma-D-glutamyl-L-lysyl-D-alanyl-D-alanine + Undecaprenyl phosphate → Undecaprenyl-diphospho-N-acetylmuramoyl-L-alanyl-gamma-D-glutamyl-L-lysyl-D-alanyl-D-alanine + UMP  (cytosol)
   Genes: G448_RS0101255

7. UDP-N-acetylglucosamine-N-acetylmuramyl-(pentapeptide)pyrophosphoryl-undecaprenol N-acetylglucosamine transferase, EC 2.4.1.227
   Undecaprenyl-diphospho-N-acetylmuramoyl-L-alanyl-gamma-D-glutamyl-L-lysyl-D-alanyl-D-alanine + UDP-N-acetyl-alpha-D-glucosamine(2-) → H+ + Undecaprenyl-diphospho-N-acetylmuramoyl-(N-acetylglucosamine)-L-alanyl-gamma-D-glutamyl-L-lysyl-D-alanyl-D-alanine + UDP  (cytosol)
   Genes: G448_RS0101270

8. glutamine synthetase (uaaGgla), EC 6.3.1.2
   ATP + Ammonium + Undecaprenyl-diphospho-N-acetylmuramoyl-(N-acetylglucosamine)-L-alanyl-gamma-D-glutamyl-L-lysyl-D-alanyl-D-alanine → ADP + H+ + phosphate + Undecaprenyl-diphospho-N-acetylmuramoyl-(N-acetylglucosamine)-L-alanyl-D-isoglutaminyl-L-lysyl-D-alanyl-D-alanine  (cytosol)
   Genes: G448_RS0105735 or G448_RS0105765

9. phospho-N-acetylmuramoyl-pentapeptide-transferase (meso-2,6-diaminopimelate), EC 2.7.8.13
   Undecaprenyl phosphate + UDP-N-acetylmuramoyl-L-alanyl-D-glutamyl-meso-2,6-diaminopimeloyl-D-alanyl-D-alanine → Undecaprenyl-diphospho-N-acetylmuramoyl-L-alanyl-D-glutamyl-meso-2,6-diaminopimeloyl-D-alanyl-D-alanine + UMP  (cytosol)
   Genes: G448_RS0101255

10. UDP-N-acetylglucosamine-N-acetylmuramyl-(pentapeptide)pyrophosphoryl-undecaprenol N-acetylglucosamine transferase, EC 2.4.1.227
   UDP-N-acetyl-alpha-D-glucosamine(2-) + Undecaprenyl-diphospho-N-acetylmuramoyl-L-alanyl-D-glutamyl-meso-2,6-diaminopimeloyl-D-alanyl-D-alanine → H+ + Undecaprenyl-diphospho-N-acetylmuramoyl-(N-acetylglucosamine)-L-ala-D-glu-meso-2,6-diaminopimeloyl-D-ala-D-ala + UDP  (cytosol)
   Genes: G448_RS0101270

11. glutamine synthetase (uaagmda), EC 6.3.1.2
   ATP + Ammonium + Undecaprenyl-diphospho-N-acetylmuramoyl-(N-acetylglucosamine)-L-ala-D-glu-meso-2,6-diaminopimeloyl-D-ala-D-ala → ADP + H+ + phosphate + Undecaprenyl-diphospho-N-acetylmuramoyl-(N-acetylglucosamine)-L-alanyl-D-glutaminyl-meso-2,6-diaminopimeloyl-D-alanyl-D-alanine  (cytosol)
   Genes: G448_RS0105735 or G448_RS0105765

12. Peptidoglycan subunit synthesis
   Peptidoglycan polymer (n-1 subunits) + H+ + Undecaprenyl-diphospho-N-acetylmuramoyl-(N-acetylglucosamine)-L-ala-D-glu-meso-2,6-diaminopimeloyl-D-ala-D-ala → Peptidoglycan polymer (n subunits) + CO2 + Undecaprenyl diphosphate  (cytosol)
   Genes: G448_RS16840 or G448_RS16535

13. undecaprenyl-diphosphatase, EC 3.6.1.27
   H2O + Undecaprenyl diphosphate → H+ + phosphate + Undecaprenyl phosphate  (cytosol)
   Genes: G448_RS0110350

14. Teichoic acid glucose substituted export
   Peptidoglycan polymer (n-1 subunits) + Prenol-45n teichoic acid-glucose substituted ⇌ glycerol teichoic acid (n=45), linked, glucose substituted + Undecaprenyl phosphate  (cytosol)
   Genes: unknown gene and G448_RS0101895

15. Teichoic acid unsubstituted export
   Peptidoglycan polymer (n-1 subunits) + Prenol-45n teichoic acid ⇌ glycerol teichoic acid (n=45), linked, unsubstituted + Undecaprenyl phosphate  (cytosol)
   Genes: unknown gene and G448_RS0101895

16. Polyglycerol-phosphate alpha-glucosyltransferase
   Prenol-45n teichoic acid + 45 UDPglucose ⇌ 45 H+ + Prenol-45n teichoic acid-glucose substituted + 45 UDP  (cytosol)
   Genes: G448_RS0103660

17. glucosamine-1-phosphate N-acetyltransferase, EC 2.3.1.157
   Acetyl-CoA + D-Glucosamine 1-phosphate → N-Acetyl-D-glucosamine 1-phosphate + CoA + H+  (cytosol)
   Genes: G448_RS0102985 and G448_RS0102985

18. glutamine synthetase (uaaAgld), EC 6.3.1.2
   ATP + Ammonium + Undecaprenyl-diphospho-N-acetylmuramoyl-(N-acetylglucosamine)-L-alanyl-D-glutamyl-L-lysyl-D-alanyl-D-alanine → ADP + H+ + phosphate + Undecaprenyl-diphospho-N-acetylmuramoyl-(N-acetylglucosamine)-L-alanyl-D-glutaminyl-L-lysyl-D-alanyl-D-alanine  (cytosol)
   Genes: G448_RS0105735 or G448_RS0105765

19. isoheptadecanoyl-UDP-glucosyltransferase (monoglucosyl)
   1,2-Diisoheptadecanoyl-sn-glycerol + UDPglucose ⇌ H+ + Monoglucosyl-1,2 diisoheptadecanoylglycerol + UDP  (cytosol)

20. isoheptadecanoyl-UDP-glucosyltransferase (diglucosyl)
   Monoglucosyl-1,2 diisoheptadecanoylglycerol + UDPglucose ⇌ Diglucosyl-1,2 diisoheptadecanoylglycerol + H+ + UDP  (cytosol)

21. isoheptadecanoyl-lipoteichoic acid synthesis (n=24), linked, unsubstituted, EC 2.7.8.12
   24 CDPglycerol + Diglucosyl-1,2 diisoheptadecanoylglycerol ⇌ 24 CMP + 24 H+ + Isoheptadecanoyllipoteichoic acid (n=24), linked, unsubstituted  (cytosol)

22. Isoheptadecanoyl-lipoteichoic acid synthesis n=24 linked glucose substituted
   Isoheptadecanoyllipoteichoic acid (n=24), linked, unsubstituted + 24 UDPglucose ⇌ 24 H+ + Isoheptadecanoyllipoteichoic acid (n=24), linked, glucose substituted + 24 UDP  (cytosol)
   Genes: G448_RS0103660

23. Isoheptadecanoyl-lipoteichoic acid synthesis n=24 unlinked D-alanine substituted
   24 D-alanine + 24 ATP + Isoheptadecanoyllipoteichoic acid (n=24), linked, unsubstituted → 24 AMP + 24 H2O + Isoheptadecanoyllipoteichoic acid (n=24), linked, D-alanine substituted + 24 Diphosphate  (cytosol)

24. isoheptadecanoyl-lipoteichoic acid synthesis (n=24), linked, N-acetylglucosamine substituted, EC 2.7.8.-
   Isoheptadecanoyllipoteichoic acid (n=24), linked, unsubstituted + 24 UDP-N-acetyl-alpha-D-glucosamine(2-) ⇌ 24 H+ + Isoheptadecanoyllipoteichoic acid (n=24), linked, N-acetyl-D-glucosamine + 24 UDP  (cytosol)
   Genes: G448_RS0101655

25. phosphoglucosamine mutase, EC 5.4.2.10
   D-Glucosamine 1-phosphate ⇌ D-Glucosamine 6-phosphate  (cytosol)
   Genes: G448_RS0102230

26. Stearoyl-UDP-glucosyltransferase monoglucosyl
   1,2-Diacyl-sn-glycerol (dioctadecanoyl, n-C18:0) + UDPglucose → H+ + Monoglucosyl-1,2 distearoylglycerol + UDP  (cytosol)

27. Stearoyl-UDP-glucosyltransferase diglucosyl
   Monoglucosyl-1,2 distearoylglycerol + UDPglucose → Diglucosyl-1,2 distearoylglycerol + H+ + UDP  (cytosol)

28. stearoyl-lipoteichoic acid synthesis (n=24), linked, unsubstituted, EC 2.7.8.12
   24 CDPglycerol + Diglucosyl-1,2 distearoylglycerol ⇌ 24 CMP + 24 H+ + Stearoyllipoteichoic acid (n=24), linked, unsubstituted  (cytosol)

29. Stearoyl-lipoteichoic acsd synthesis n=24 linked glucose substituted
   Stearoyllipoteichoic acid (n=24), linked, unsubstituted + 24 UDPglucose ⇌ 24 H+ + Stearoyllipoteichoic acid (n=24), linked, glucose substituted + 24 UDP  (cytosol)
   Genes: G448_RS0103660

30. Stearoyl-lipoteichoic acid synthesis n=24 unlinked D-alanine substituted
   24 D-alanine + 24 ATP + Stearoyllipoteichoic acid (n=24), linked, unsubstituted → 24 AMP + 24 H2O + 24 Diphosphate + Stearoyllipoteichoic acid (n=24), linked, D-alanine substituted  (cytosol)

31. stearoyl-lipoteichoic acid synthesis (n=24), linked, N-acetylglucosamine substituted, EC 2.7.8.-
   Stearoyllipoteichoic acid (n=24), linked, unsubstituted + 24 UDP-N-acetyl-alpha-D-glucosamine(2-) ⇌ 24 H+ + Stearoyllipoteichoic acid (n=24), linked, N-acetyl-D-glucosamine + 24 UDP  (cytosol)
   Genes: G448_RS0101655

32. DTDP-4-Dehydrorhamnose 3, 5-Epimerase, EC 5.1.3.13
   dTDP-4-dehydro-6-deoxy-alpha-D-glucose(2-) → dTDP-4-dehydro-6-deoxy-L-mannose(2-)  (cytosol)
   Genes: G448_RS0110550

33. anteisoheptadecanoyl-lipoteichoic acid synthesis (n=24), linked, unsubstituted, EC 2.7.8.12
   24 CDPglycerol + Diglucosyl-1,2 dianteisoheptadecanoylglycerol ⇌ Anteisoheptadecanoyllipoteichoic acid (n=24), linked, unsubstituted + 24 CMP + 24 H+  (cytosol)

34. Anteisoheptadecanoyl-lipoteichoic acid synthesis n=24 linked glucose substituted
   Anteisoheptadecanoyllipoteichoic acid (n=24), linked, unsubstituted + 24 UDPglucose ⇌ Anteisoheptadecanoyllipoteichoic acid (n=24), linked, glucose substituted + 24 H+ + 24 UDP  (cytosol)
   Genes: G448_RS0103660

35. Anteisoheptadecanoyl-lipoteichoic acid synthesis n=24 unlinked D-alanine substituted
   Anteisoheptadecanoyllipoteichoic acid (n=24), linked, unsubstituted + 24 D-alanine + 24 ATP → Anteisoheptadecanoyllipoteichoic acid (n=24), linked, D-alanine substituted + 24 AMP + 24 H2O + 24 Diphosphate  (cytosol)

36. anteisoheptadecanoyl-lipoteichoic acid synthesis (n=24), linked, N-acetylglucosamine substituted, EC 2.7.8.-
   Anteisoheptadecanoyllipoteichoic acid (n=24), linked, unsubstituted + 24 UDP-N-acetyl-alpha-D-glucosamine(2-) ⇌ Anteisoheptadecanoyllipoteichoic acid (n=24), linked, N-acetyl-D-glucosamine + 24 H+ + 24 UDP  (cytosol)
   Genes: G448_RS0101655

37. Myristoyl-lipoteichoic acid synthesis n=24 linked glucose substituted
   Myristoyllipoteichoic acid (n=24), linked, unsubstituted + 24 UDPglucose ⇌ 24 H+ + Myristoyllipoteichoic acid (n=24), linked, glucose substituted + 24 UDP  (cytosol)
   Genes: G448_RS0103660

38. Palmitoyl-lipoteichoic acid synthesis n=24 linked glucose substituted
   Palmitoyllipoteichoic acid (n=24), linked, unsubstituted + 24 UDPglucose ⇌ 24 H+ + Palmitoyllipoteichoic acid (n=24), linked, glucose substituted + 24 UDP  (cytosol)
   Genes: G448_RS0103660

39. Anteisopentadecanoyl-lipoteichoic acid synthesis n=24 linked glucose substituted
   Anteisopentadecanoyllipoteichoic acid (n=24), linked, unsubstituted + 24 UDPglucose ⇌ Anteisopentadecanoyllipoteichoic acid (n=24), linked, glucose substituted + 24 H+ + 24 UDP  (cytosol)
   Genes: G448_RS0103660

40. Isotetradecanoyl-lipoteichoic acid synthesis n=24 linked glucose substituted
   Isotetradecanoyllipoteichoic acid (n=24), linked, unsubstituted + 24 UDPglucose ⇌ 24 H+ + Isotetradecanoyllipoteichoic acid (n=24), linked, glucose substituted + 24 UDP  (cytosol)
   Genes: G448_RS0103660

41. Isopentadecanoyl-lipoteichoic acid synthesis n=24 linked glucose substituted
   Isopentadecanoyllipoteichoic acid (n=24), linked, unsubstituted + 24 UDPglucose ⇌ 24 H+ + Isopentadecanoyllipoteichoic acid (n=24), linked, glucose substituted + 24 UDP  (cytosol)
   Genes: G448_RS0103660

42. Isohexadecanoyl-lipoteichoic acid synthesis n=24 linked glucose substituted
   Isohexadecanoyllipoteichoic acid (n=24), linked, unsubstituted + 24 UDPglucose ⇌ 24 H+ + Isohexadecanoyllipoteichoic acid (n=24), linked, glucose substituted + 24 UDP  (cytosol)
   Genes: G448_RS0103660

43. myristoyl-lipoteichoic acid synthesis (n=24), linked, N-acetylglucosamine substituted, EC 2.7.8.-
   Myristoyllipoteichoic acid (n=24), linked, unsubstituted + 24 UDP-N-acetyl-alpha-D-glucosamine(2-) ⇌ 24 H+ + Myristoyllipoteichoic acid (n=24), linked, N-acetyl-D-glucosamine + 24 UDP  (cytosol)
   Genes: G448_RS0101655

44. palmitoyl-lipoteichoic acid synthesis (n=24), linked, N-acetylglucosamine substituted, EC 2.7.8.-
   Palmitoyllipoteichoic acid (n=24), linked, unsubstituted + 24 UDP-N-acetyl-alpha-D-glucosamine(2-) ⇌ 24 H+ + Palmitoyllipoteichoic acid (n=24), linked, N-acetyl-D-glucosamine + 24 UDP  (cytosol)
   Genes: G448_RS0101655

45. anteisopentadecanoyl-lipoteichoic acid synthesis (n=24), linked, N-acetylglucosamine substituted, EC 2.7.8.-
   Anteisopentadecanoyllipoteichoic acid (n=24), linked, unsubstituted + 24 UDP-N-acetyl-alpha-D-glucosamine(2-) ⇌ Anteisopentadecanoyllipoteichoic acid (n=24), linked, N-acetyl-D-glucosamine + 24 H+ + 24 UDP  (cytosol)
   Genes: G448_RS0101655

46. isotetradecanoyl-lipoteichoic acid synthesis (n=24), linked, N-acetylglucosamine substituted, EC 2.7.8.-
   Isotetradecanoyllipoteichoic acid (n=24), linked, unsubstituted + 24 UDP-N-acetyl-alpha-D-glucosamine(2-) ⇌ 24 H+ + Isotetradecanoyllipoteichoic acid (n=24), linked, N-acetyl-D-glucosamine + 24 UDP  (cytosol)
   Genes: G448_RS0101655

47. isopentadecanoyl-lipoteichoic acid synthesis (n=24), linked, N-acetylglucosamine substituted, EC 2.7.8.-
   Isopentadecanoyllipoteichoic acid (n=24), linked, unsubstituted + 24 UDP-N-acetyl-alpha-D-glucosamine(2-) ⇌ 24 H+ + Isopentadecanoyllipoteichoic acid (n=24), linked, N-acetyl-D-glucosamine + 24 UDP  (cytosol)
   Genes: G448_RS0101655

48. isohexadecanoyl-lipoteichoic acid synthesis (n=24), linked, N-acetylglucosamine substituted, EC 2.7.8.-
   Isohexadecanoyllipoteichoic acid (n=24), linked, unsubstituted + 24 UDP-N-acetyl-alpha-D-glucosamine(2-) ⇌ 24 H+ + Isohexadecanoyllipoteichoic acid (n=24), linked, N-acetyl-D-glucosamine + 24 UDP  (cytosol)
   Genes: G448_RS0101655

49. UDP-N-acetylenolpyruvoylglucosamine reductase, EC 1.1.1.158
   H+ + NADPH + UDP-N-acetyl-3-O-(1-carboxyvinyl)-D-glucosamine → NADP+ + UDP-N-acetylmuramate  (cytosol)
   Genes: G448_RS0102670

50. UDP-N-acetylmuramoyl-L-alanine synthetase, EC 6.3.2.8
   L-alanine + ATP + UDP-N-acetylmuramate → ADP + H+ + phosphate + UDP-N-acetylmuramoyl-L-alanine  (cytosol)
   Genes: G448_RS0101275

51. UDP-N-acetylmuramoyl-L-alanyl-D-glutamate synthetase, EC 6.3.2.9
   ATP + D-Glutamate + UDP-N-acetylmuramoyl-L-alanine → ADP + H+ + phosphate + UDP-N-acetylmuramoyl-L-alanyl-D-glutamate  (cytosol)
   Genes: G448_RS0101260

52. UDP-N-acetylmuramoyl-L-alanyl-D-glutamyl-meso-2,6-diaminopimelate synthetase, EC 6.3.2.13
   meso-2,6-Diaminoheptanedioate + ATP + UDP-N-acetylmuramoyl-L-alanyl-D-glutamate → ADP + H+ + phosphate + UDP-N-acetylmuramoyl-L-alanyl-D-gamma-glutamyl-meso-2,6-diaminopimelate  (cytosol)
   Genes: G448_RS0101245

53. UDP-N-acetylmuramoyl-L-alanyl-D-glutamyl-meso-2,6-diaminopimeloyl-D-alanyl-D-alanine synthetase, EC 6.3.2.15
   D-Alanyl-D-alanine + ATP + UDP-N-acetylmuramoyl-L-alanyl-D-gamma-glutamyl-meso-2,6-diaminopimelate → ADP + H+ + phosphate + UDP-N-acetylmuramoyl-L-alanyl-D-glutamyl-meso-2,6-diaminopimeloyl-D-alanyl-D-alanine  (cytosol)

54. Undecaprenyl diphosphate synthase, EC 2.5.1.31
   Farnesyl diphosphate + 8 Isopentenyl diphosphate → 8 Diphosphate + Undecaprenyl diphosphate  (cytosol)

Genes: G448_RS0101655, G448_RS0102985, G448_RS0105735, G448_RS0105765, G448_RS0101255, G448_RS16840, G448_RS16535, G448_RS0102230, G448_RS0103660, G448_RS0110550, G448_RS0101895, G448_RS0101245, G448_RS0101270, G448_RS0101260, G448_RS0101275, G448_RS0102670, G448_RS0110350

Subsystem: Cell wall biosynthesis